MYB94 targets
Arabidopsis thaliana, PlantRegMap

Transcription factor gene: AT3G47600
Family: MYB
Product: myb domain protein 94
Method: promoter motif matches that lie in conserved elements or pass the FunTFBS conservation filter

Targets with a functional binding site (FunTFBS) (44):
ABCI20, AT1G33470, AT2G41170, AT2G42350, AT2G45860, AT2G45870, AT3G02290, AT3G02360, AT3G06390, AT3G06670, AT3G08636, AT3G08640, AT3G23450, AT3G26616, AT3G44765, AT3G51400, AT3G52460, AT3G61550, AT3G61680, AT4G17480, AT4G24130, AT4G37880, AT5G02280, AT5G03890, AT5G05130,
AT5G22810, AT5G24760, AT5G42860, AT5G56070, CER4, ERF1-3, FACT, GSTF12, IRX15-L, KCS16, MAP3KA, NPY4, PCME, Pnsl5, RAD52-2, RHL41, SHN2, SIR, VRN1

Targets with a motif in a conserved element (290):
AT1G33430, CIPK18, AT5G18250, GSR 1, AT1G71470, AT1G23205, PRA1.A2, AT1G62780, AT1G68380, AT1G19715, AT3G23750, AO1, AT5G05985, AT4G23760, AT3G61750, ACX2, SCR, AT1G08710, AT1G28680, AT3G19895, AT3G41761, KCS19, AT5G22794, PIP1;5, ATMG01320,
AT2G15500, PRR1, AT3G47540, ATMG01380, HSFB3, AT4G33420, AT5G53710, CDC48, AT3G62190, AT5G65120, HB-8, AT3G26670, ABCG11, RR16, TMAC2, CBL3, PAL1, emb2411, AT2G35155, AT5G65340, AT5G42000, AT5G58150, CYP86A1, NCED3, AT5G56840,
PAS1, PUB23, CHAL, SGP1, AT1G77400, RBL3, UMAMIT29, TRB2, ATMG00350, AT3G56160, AT1G24600, AT1G32160, AT4G04601, AT4G16940, AT2G43390, AT5G18460, MFDX1, AT5G55840, AT2G36570, AT4G39790, GSTU8, ATMG00790, ASPGB1, AT4G31360, AT3G05670,
NPQ1, AT3G06070, AT2G40815, AT2G29040, AT1G03940, AT3G63480, PAL2, AT5G03995, ABCG6, GSTF3, AT3G07522, ATMG00340, AT1G23710, AT1G31040, AT5G44550, CA1, AT1G15760, CPK1, AT3G49950, KCS10, AT5G15880, FLA11, AT3G25795, AT5G22020, AT2G43590,
AT2G04400, ADT4, AT4G38215, SIAR1, UMAMIT43-psi, AT3G51190, WLIM2b, nad4, NRT1.7, ATMG00800, AT2G22241, AT2G37580, IAA28, SPK1, SOT16, AT4G37240, AT3G54100, AT3G20390, ADT5, NOXY38, AT2G33255, AT1G75670, AT2G05530, ATMG00670, AT1G29880,
NF-YC1, AT1G08845, ATRAD17, HAT22, RKF2, PYL12, AT4G40030, BCAT-1, CP12-3, RWA4, GRP23, AT1G76110, ROXY2, AT2G07761, CXE17, AT3G13990, HRD, AGP21, AT5G07475, ENODL21, SLY2, AT4G32440, AT3G25670, AT2G27750, PGA4,
GulLO3, BBX19, AT3G15410, SFR2, AT1G71460, AT5G19190, AT1G58070, AT1G64530, STO, AT4G35200, AT2G43150, BGAL5, AT2G27385, AT3G24030, CB5-B, GLC, iqd17, FAF3, ABCB2, AT5G01175, LAC1, RWP1, AT2G07774, IMPA-7, AT1G26220,
PAM1, AT1G04990, AT1G30910, ZF14, AT5G50420, AT5G47330, CEV1, AT5G58300, LINC3, AT5G15790, AT3G56370, MYB20, HCT, PSAN, ABCG37, AT2G42750, FATB, AT5G66120, ACX1, AT2G26600, LTP6, AT4G16447, AT1G11100, GLDP1, FIP2,
AT5G50990, AT5G66540, AT1G45010, HTA12, AT3G11490, AT2G42860, PME44, AT3G23040, EMB1144, AT3G17120, GolS2, PLP9, AT5G22580, RING1, ATMG01370, AT1G79290, TIM, LRP1, AT2G07762, AT4G26542, AT4G19645, AT4G34960, MYB92, AT5G09850, SNM1,
ULT1, NAC007, RLK902, AT2G46160, AT3G11150, NCRK, AT5G19875, DJ1F, AT1G56230, CER10, AT2G47530, AT5G14940, RLK, AT4G10230, ELF9, LACS2, CPR1, AT1G01890, AT1G35545, NAC105, ATDAD1, LTPG1, PYL2, MYB53, AT4G37520,
ATMG01410, AT3G13150, AT5G09910, CYCD2;1, MTHFR2, AT4G01150, ATN1, BRI1, AT2G24170, AT4G38080, AT2G42900, MAKR1, AT5G61510, AT1G72200, AT1G64190, AT2G07753, AT3G08630, FAAH, EXO70A1, AT4G32605, GH9B15, CRK3, MBD5, AT1G09390, AT5G38070,
AT5G19390, AT5G66070, AT2G07752, SOB5, AT3G03170, AT5G14020, APT5, AT4G14200, AT1G34020, BAS, AT2G36690, ETFQO, AT4G30097, HAT9, FTSZ1-1
